S-adenosyl-L-methionine biosynthesis in Methanocaldococcus villosus KIN24-T80

Class: Amino-acid biosynthesis. Proteins placed by automatic annotation (unreviewed entries).

Sub-pathway: S-adenosyl-L-methionine from L-methionine
Step 1 of 1: methionine adenosyltransferase (EC 2.5.1.6). Genes: mat (J422_03373, N6VYR0)
  L-methionine + ATP + H2O = S-adenosyl-L-methionine + phosphate + diphosphate [RHEA:21080]

Not placed at a step:
Member: S-adenosylhomocysteine deaminase (EC 3.5.4.28); adenosine deaminase (EC 3.5.4.4); S-methyl-5'-thioadenosine deaminase (EC 3.5.4.31); 5'-deoxyadenosine deaminase (EC 3.5.4.41). Genes: dadD (J422_03049, N6V1Y7)
  S-adenosyl-L-homocysteine + H2O + H(+) = S-inosyl-L-homocysteine + NH4(+) [RHEA:20716]
  adenosine + H2O + H(+) = inosine + NH4(+) [RHEA:24408]
  S-methyl-5'-thioadenosine + H2O + H(+) = S-methyl-5'-thioinosine + NH4(+) [RHEA:25025]
  5'-deoxyadenosine + H2O + H(+) = 5'-deoxyinosine + NH4(+) [RHEA:42892]
Member: S-inosyl-L-homocysteine hydrolase (EC 3.13.1.9). Genes: J422_04433 (N6VSG0)
  S-inosyl-L-homocysteine + H2O = L-homocysteine + inosine [RHEA:59828]
